# Cell cycle organisation > mitosis and meiosis > meiotic recombination > meiotic crossover > class I interference-sensitive crossover pathway > SHOC1-PTD heterodimer > endonuclease component SHOC1/ZIP2

Organism: Triticum aestivum
Source: MapMan bin assignment (PLAZA 5.0)

Genes assigned to this bin (6):
LOC123086566, LOC123091413, LOC123096377, LOC123127844, LOC123137609, LOC123144940

Identifier: 13.3.5.5.1.4.2
Parent bin: Cell cycle organisation > mitosis and meiosis > meiotic recombination > meiotic crossover > class I interference-sensitive crossover pathway > SHOC1-PTD heterodimer
